EMBL GEMs Luteibacter rhizovicinus DSM 16549: 4 hydroxyphenylacetate catabolism
Organism: Luteibacter rhizovicinus DSM 16549
6 reactions and 3 genes.
The model file names no subsystems; reactions are grouped by the subsystem or pathway that their identifiers have in BiGG, VMH, KEGG or MetaCyc, so a group may be only a fragment of its pathway.

1. 3 4 dihydroxyphenylacetate 2 3 dioxygenase, EC 1.13.11.15
   O2 + 3-4-Dihydroxyphenylacetate -> H+ + 2-Hydroxy-5-carboxymethylmuconate-Semialdehyde  (cytosol)

2. 4 carboxy 2 hydroxymuconate 6 semialdehyde dehydrogenase, EC 1.2.1.60
   H2O + Nicotinamide adenine dinucleotide + 2-Hydroxy-5-carboxymethylmuconate-Semialdehyde -> 2 H+ + Nicotinamide adenine dinucleotide - reduced + 5-Carboxymethyl-2-hydroxymuconate  (cytosol)

3. 5 carboxymethyl 2 hydroxymuconate delta isomerase, EC 5.3.3.10
   5-Carboxymethyl-2-hydroxymuconate -> 5-Carboxy-2-oxohept-3-enedioate  (cytosol)
   Genes: WP_046967728.1

4. 5 carboxy 2 oxohept 3 enedioate decarboxylation
   H+ + 5-Carboxy-2-oxohept-3-enedioate -> CO2 + 2-Hydroxyhepta-2-4-dienedioate  (cytosol)
   Genes: WP_046967869.1 or WP_046968760.1

5. 2hh24dd hydratase
   H2O + 2-Hydroxyhepta-2-4-dienedioate -> 4-Hydroxy-2-ketopimelate  (cytosol)

6. 4h2kpi Lyase, EC 4.1.2.52
   4-Hydroxy-2-ketopimelate -> Pyruvate + Succinic semialdehyde  (cytosol)